RNA biosynthesis > transcriptional regulation > Homeobox  transcription factor superfamily > transcription factor (HD-ZIP III)
Triticum turgidum, MapMan bin assignment (PLAZA 5.0)

Identifier: 15.5.3.2
Parent bin: RNA biosynthesis > transcriptional regulation > Homeobox  transcription factor superfamily

Genes assigned to this bin (10):
TRITD1Bv1G102080 TRITD5Av1G018930 TRITD5Av1G199120 TRITD3Bv1G058870 TRITD5Bv1G019150 TRITD1Av1G100030 TRITD5Bv1G193180 TRITD3Av1G049190 TRITD4Bv1G204780 TRITD5Av1G255970
